EMBL GEMs Oceanobacillus senegalensis Marseille P3587: Glyoxylate Metabolism
Organism: Oceanobacillus senegalensis Marseille P3587
3 reactions and 3 genes.
The model file names no subsystems; reactions are grouped by the subsystem or pathway that their identifiers have in BiGG, VMH, KEGG or MetaCyc, so a group may be only a fragment of its pathway.

1. Glycerate kinase (GLYCK), EC 2.7.1.31
   ATP + (R)-Glycerate => 3-Phospho-D-glycerate + ADP + H+  (cytosol)
   Genes: WP_085994027.1 or WP_085994223.1

2. Glycolate dehydrogenase (NAD) (GLYCLTDx), EC 1.1.1.79
   Glyoxylate + H+ + NADH => Glycolate + NAD+  (cytosol)
   Genes: WP_085991601.1

3. Glycolate dehydrogenase (NADP) (GLYCLTDy), EC 1.1.1.79
   Glyoxylate + H+ + NADPH => Glycolate + NADP+  (cytosol)
   Genes: WP_085991601.1

Genes: WP_085994027.1, WP_085994223.1, WP_085991601.1